EMBL GEMs Saccharomonospora azurea NA 128: Phosphate and sulfur
Organism: Saccharomonospora azurea NA 128
4 reactions and 1 gene.
The model file names no subsystems; reactions are grouped by the subsystem or pathway that their identifiers have in BiGG, VMH, KEGG or MetaCyc, so a group may be only a fragment of its pathway.

- Methanesulfonate + O2 + Flavin mononucleotide reduced => Formaldehyde + FMN + H+ + H2O + Sulfite in the cytosol. FmnRD dependent monooxygenase  methanesulfonate, encoded by WP_005442795.1.
- 4 H+ + 3 NADPH + Sulfite => 3 H2O + Hydrogen sulfide + 3 NADP+ in the cytosol. Sulfite reductase  NADPH2 (EC 1.8.1.2), no gene assigned.
- O2 + Flavin mononucleotide reduced + Hexanesulfonate => FMN + H+ + H2O + Sulfite + Hexanal in the cytosol. FMN dependent monooxygenase  hexanesulfonate, encoded by WP_005442795.1.
- O2 + Taurine + Flavin mononucleotide reduced => FMN + H+ + H2O + Sulfite + Aminoacetaldehyde in the cytosol. FMN dependent monooxygenase  taurine, encoded by WP_005442795.1.